Pathway: Pyruvate metabolism - Paenalcaligenes hominis
KEGG pathway phn00620
Organism: Paenalcaligenes hominis (Prokaryotes > Bacteria > Betaproteobacteria > Paenalcaligenes)
Derived from the reference map by orthology, which does not show that the pathway is active here.
Class: Metabolism > Carbohydrate metabolism

Reactions:
Pyruvate + Thiamin diphosphate => 2-(alpha-Hydroxyethyl)thiamine diphosphate. Pyruvate + Thiamin diphosphate <=> 2-(alpha-Hydroxyethyl)thiamine diphosphate + CO2 (R00014, EC 1.2.4.1). Catalysed by pyruvate dehydrogenase E1 component: PAEH1_02145.
2-(alpha-Hydroxyethyl)thiamine diphosphate + Enzyme N6-(lipoyl)lysine <=> [Dihydrolipoyllysine-residue acetyltransferase] S-acetyldihydrolipoyllysine + Thiamin diphosphate (R03270, EC 1.2.4.1). Catalysed by pyruvate dehydrogenase E1 component: PAEH1_02145.
Enzyme N6-(dihydrolipoyl)lysine <=> Enzyme N6-(lipoyl)lysine. Enzyme N6-(dihydrolipoyl)lysine + NAD+ <=> Enzyme N6-(lipoyl)lysine + NADH + H+ (R07618, EC 1.8.1.4). Catalysed by dihydrolipoyl dehydrogenase: PAEH1_02135, PAEH1_02175, PAEH1_12345.
(S)-Malate <=> Pyruvate + CO2. (S)-Malate + NADP+ <=> Pyruvate + CO2 + NADPH + H+ (R00216, EC 1.1.1.40). Catalysed by malate dehydrogenase (oxaloacetate-decarboxylating)(NADP+): PAEH1_11210, PAEH1_12330.
Oxaloacetate <=> (S)-Malate. (S)-Malate + NAD+ <=> Oxaloacetate + NADH + H+ (R00342, EC 1.1.1.37). Catalysed by malate dehydrogenase: PAEH1_12290.
Pyruvate <=> Phosphoenolpyruvate. ATP + Pyruvate + H2O <=> AMP + Phosphoenolpyruvate + Orthophosphate (R00199, EC 2.7.9.2). Catalysed by pyruvate, water dikinase: PAEH1_02005.
Acetyl-CoA => Acetoacetyl-CoA. 2 Acetyl-CoA <=> CoA + Acetoacetyl-CoA (R00238, EC 2.3.1.9). Catalysed by acetyl-CoA C-acetyltransferase: PAEH1_08525.
Acetyl-CoA => (S)-Malate. (S)-Malate + CoA <=> Acetyl-CoA + H2O + Glyoxylate (R00472, EC 2.3.3.9). Catalysed by malate synthase: PAEH1_08480.
Acetate <=> Acetyl-CoA. Succinyl-CoA + Acetate <=> Acetyl-CoA + Succinate (R10343, EC 2.8.3.18). Catalysed by succinyl-CoA:acetate CoA-transferase: PAEH1_05620.
Acetyl-CoA => Malonyl-CoA. ATP + Acetyl-CoA + HCO3- <=> ADP + Orthophosphate + Malonyl-CoA (R00742, EC 6.4.1.2). Catalysed by acetyl-CoA carboxylase, biotin carboxylase subunit: PAEH1_06625; acetyl-CoA carboxylase biotin carboxyl carrier protein: PAEH1_06630.
(S)-Malate <=> Fumarate. (S)-Malate <=> Fumarate + H2O (R01082, EC 4.2.1.2). Catalysed by fumarate hydratase, class I: PAEH1_11575.
(S)-Lactate => Pyruvate. (S)-Lactate + 2 Ferricytochrome c <=> Pyruvate + 2 Ferrocytochrome c + 2 H+ (R00196, EC 1.1.2.3). Catalysed by L-lactate dehydrogenase (cytochrome): lldD (PAEH1_12215).
Acetaldehyde <=> Acetate. Acetaldehyde + NADP+ + H2O <=> Acetate + NADPH + H+ (R00711, EC 1.2.1.-). Catalysed by aldehyde dehydrogenase: PAEH1_12945.
Ethanol <=> Acetaldehyde. Ethanol + NAD+ <=> Acetaldehyde + NADH + H+ (R00754, EC 1.1.1.1). Catalysed by S-(hydroxymethyl)glutathione dehydrogenase / alcohol dehydrogenase: PAEH1_07600.
(R)-S-Lactoylglutathione => (R)-Lactate. (R)-S-Lactoylglutathione + H2O <=> Glutathione + (R)-Lactate (R01736, EC 3.1.2.6). Catalysed by hydroxyacylglutathione hydrolase: PAEH1_06440.
(R)-S-Lactoylglutathione <=> Methylglyoxal. (R)-S-Lactoylglutathione <=> Glutathione + Methylglyoxal (R02530, EC 4.4.1.5). Catalysed by lactoylglutathione lyase: PAEH1_11540.

Other genes on the map:
PAEH1_02945: D-glycerate dehydrogenase [K00090; EC 1.1.1.79, 1.1.1.81, 1.1.1.215]
